A KEGG organism pathway
Organism: Candidatus Riesia pediculicola (Prokaryotes > Bacteria > Enterobacteria > Riesia)
Derived from the reference map by orthology, which does not show that the pathway is active here.
Only part of this genome's gene assignments is listed here.

[Reactions]
  Glycine <=> L-Serine. 5,10-Methylenetetrahydrofolate + Glycine + H2O <=> Tetrahydrofolate + L-Serine (R00945, EC 2.1.2.1). Catalysed by glycine hydroxymethyltransferase: glyA (RIEPE_0331).

The pathway described above: Cyanoamino acid metabolism - Candidatus Riesia pediculicola
KEGG pathway rip00460
Class: Metabolism > Metabolism of other amino acids
